Thiamine diphosphate biosynthesis in Streptomyces niveus

Class: Cofactor biosynthesis. Proteins placed by automatic annotation (unreviewed entries).

Sub-pathway: 4-amino-2-methyl-5-diphosphomethylpyrimidine from 5-amino-1-(5-phospho-D-ribosyl)imidazole
Step 2 of 3: hydroxymethylpyrimidine kinase (EC 2.7.1.49); phosphooxymethylpyrimidine kinase (EC 2.7.4.7). Genes: BBN63_08850 (A0A1U9QQ00)
  4-amino-5-hydroxymethyl-2-methylpyrimidine + ATP = 4-amino-2-methyl-5-(phosphooxymethyl)pyrimidine + ADP + H(+) [RHEA:23096]
  4-amino-2-methyl-5-(phosphooxymethyl)pyrimidine + ATP = 4-amino-2-methyl-5-(diphosphooxymethyl)pyrimidine + ADP [RHEA:19893]

Sub-pathway: thiamine phosphate from 4-amino-2-methyl-5-diphosphomethylpyrimidine and 4-methyl-5-(2-phosphoethyl)-thiazole
Step 1 of 1: thiamine phosphate synthase (EC 2.5.1.3). Genes: thiE (BBN63_26055, A0A1U9R4J2)
  4-methyl-5-(2-phosphooxyethyl)-thiazole + 4-amino-2-methyl-5-(diphosphooxymethyl)pyrimidine + H(+) = thiamine phosphate + diphosphate [RHEA:22328]
  2-[(2R,5Z)-2-carboxy-4-methylthiazol-5(2H)-ylidene]ethyl phosphate + 4-amino-2-methyl-5-(diphosphooxymethyl)pyrimidine + 2 H(+) = thiamine phosphate + CO2 + diphosphate [RHEA:47844]
  2-(2-carboxy-4-methylthiazol-5-yl)ethyl phosphate + 4-amino-2-methyl-5-(diphosphooxymethyl)pyrimidine + 2 H(+) = thiamine phosphate + CO2 + diphosphate [RHEA:47848]

Sub-pathway: thiamine diphosphate from thiamine phosphate
Step 1 of 1: thiamine-phosphate kinase (EC 2.7.4.16). Genes: thiL (BBN63_08855, A0A1U9QQ86)
  thiamine phosphate + ATP = thiamine diphosphate + ADP [RHEA:15913]

Not placed at a step:
Member: glycine oxidase (EC 1.4.3.19). Genes: BBN63_26040 (A0A1U9QXZ8)
  glycine + O2 + H2O = glyoxylate + H2O2 + NH4(+) [RHEA:11532]
Member: phosphomethylpyrimidine synthase (EC 4.1.99.17). Genes: thiC (BBN63_17000, A0A1U9QTV1)
  5-amino-1-(5-phospho-beta-D-ribosyl)imidazole + S-adenosyl-L-methionine = 4-amino-2-methyl-5-(phosphooxymethyl)pyrimidine + CO + 5'-deoxyadenosine + formate + L-methionine + 3 H(+) [RHEA:24840]
Member: thiazole synthase (EC 2.8.1.10). Genes: thiG (BBN63_26030, A0A1U9QZ70)
  [ThiS sulfur-carrier protein]-C-terminal-Gly-aminoethanethioate + 2-iminoacetate + 1-deoxy-D-xylulose 5-phosphate = [ThiS sulfur-carrier protein]-C-terminal Gly-Gly + 2-[(2R,5Z)-2-carboxy-4-methylthiazol-5(2H)-ylidene]ethyl phosphate + 2 H2O + H(+) [RHEA:26297]
